One subsystem of AGORA2 Paeniclostridium sordellii R32921, a genome-scale metabolic model of Paeniclostridium sordellii R32921, version 2.01: 4 reactions and 5 genes.
Reactions are grouped by the subsystem they have in other AGORA2 strains.

1. Dimethylallyltranstransferase, EC 2.5.1.1
   Dimethylallyl diphosphate + Isopentenyl diphosphate => Geranyl diphosphate + Diphosphate  (cytoplasm)
   Genes: Paeniclostridium_sordellii_R32921__.RAST.CDS.201 and unknown genes
   Rhea 22411; KEGG R01658; MetaNetX MNXR97512

2. Geranyltranstransferase, EC 2.5.1.10
   Geranyl diphosphate + Isopentenyl diphosphate => Farnesyl diphosphate + Diphosphate  (cytoplasm)
   Genes: Paeniclostridium_sordellii_R32921__.RAST.CDS.201 and unknown genes
   Rhea 19364; KEGG R02003; MetaNetX MNXR99634

3. Farnesyltranstransferase, EC 2.5.1.29
   Farnesyl diphosphate + Isopentenyl diphosphate => 2-trans,6-trans,10-trans-geranylgeranyl diphosphate(3-) + Diphosphate  (cytoplasm)
   Genes: Paeniclostridium_sordellii_R32921__.RAST.CDS.2672 or Paeniclostridium_sordellii_R32921__.RAST.CDS.2751
   MetaNetX MNXR55435

4. Farnesyltranstransferase (Trans, Trans, Cis-Geranylgeranyl Diphosphate-Generating), EC 2.5.1.-
   Farnesyl diphosphate + Isopentenyl diphosphate => Diphosphate + trans,trans,cis-Geranylgeranyl diphosphate  (cytoplasm)
   Genes: Paeniclostridium_sordellii_R32921__.RAST.CDS.484 or Paeniclostridium_sordellii_R32921__.RAST.CDS.60
   MetaNetX MNXR99666

Subsystem: Cholesterol metabolism